CDP-diacylglycerol biosynthesis in Flavobacterium agri

Class: Phospholipid metabolism. Proteins placed by automatic annotation (unreviewed entries).

Sub-pathway: CDP-diacylglycerol from sn-glycerol 3-phosphate
Step 3 of 3: phosphatidate cytidylyltransferase (EC 2.7.7.41). Genes: HZF10_02415 (A0A7Y8XZK4)
  a 1,2-diacyl-sn-glycero-3-phosphate + CTP + H(+) = a CDP-1,2-diacyl-sn-glycerol + diphosphate [RHEA:16229]
